MapMan bin: Protein modification > phosphorylation > TKL protein kinase superfamily > LRR-X protein kinase families > protein kinase (LRR-Xb)
Species: Trifolium pratense
Database: MapMan bin assignment (PLAZA 5.0)
Identifier: 18.4.1.10.2
Parent bin: Protein modification > phosphorylation > TKL protein kinase superfamily > LRR-X protein kinase families

Genes assigned to this bin (6):
TPR.G7959, TPR.G32757, TPR.G14332, TPR.G12164, TPR.G22675, TPR.G2016
